Linoleic acid metabolism - Thunnus thynnus (Atlantic bluefin tuna)
KEGG pathway tty00591
Organism: Thunnus thynnus (Atlantic bluefin tuna) (Eukaryotes > Animals > Fishes > other Teleostei)
Genes are placed on KEGG's reference pathway by orthology. The organism may not use every step.
Class: Metabolism > Lipid metabolism

[Reactions]
Phosphatidylcholine => Linoleate. Phosphatidylcholine + H2O <=> 1-Acyl-sn-glycero-3-phosphocholine + Linoleate (R07064, EC 3.1.1.4). Catalysed by secretory phospholipase A2: pla2g10 (137167976), pla2g12a (137179850); phospholipase B1, membrane-associated: 137169154, si:dkey-177p2.18 (137199395), plb1 (137199968); cytosolic phospholipase A2: pla2g4ab (137187521), 137201132; calcium-independent phospholipase A2: pla2g6 (137180110).
